Protein modification > phosphorylation > protein serine/threonine phosphatase superfamily > PPM/PP2C Mn/Mg-dependent phosphatase families > clade G phosphatase (DBP)
Zea mays, MapMan bin assignment (PLAZA 5.0)

Identifier: 18.4.25.2.7
Parent bin: Protein modification > phosphorylation > protein serine/threonine phosphatase superfamily > PPM/PP2C Mn/Mg-dependent phosphatase families

Genes assigned to this bin (8):
- LOC100191216 (uncharacterized LOC100191216)
- LOC100193064 (uncharacterized LOC100193064)
- LOC100217306 (uncharacterized LOC100217306)
- LOC100273199 (uncharacterized LOC100273199)
- LOC100279979 (uncharacterized LOC100279979)
- LOC100280758 (Ca2+/calmodulin-dependent protein kinase phosphatase)
- LOC100384116 (uncharacterized LOC100384116)
- LOC100502328 (DBP transcription factor)
